Clusters of the STRING functional association network
Organism: Pseudozyma hubeiensis SY62
Each line gives the genes, then the name.

GET3, PHSY_004021, PHSY_005472, GET1, PHSY_004248 -> Insertion of tail-anchored proteins into the endoplasmic reticulum membrane
PHSY_000597, PHSY_002546, PHSY_003896, PHSY_004547, PHSY_005023 -> Maltose transport, and Calcium:sodium antiporter activity
PHSY_000202, PHSY_000203, PHSY_000649, PHSY_000537, PHSY_000923, PHSY_001384, PHSY_001433, PHSY_001661, PHSY_001782, PHSY_001904, PHSY_002149, PHSY_002618, PHSY_002721, PHSY_003134, PHSY_003197, PHSY_003138, PHSY_003399, PHSY_000545, PHSY_003918, PHSY_003988, PHSY_003929, PHSY_004014, PHSY_004059, PHSY_004352, PHSY_004363, PHSY_004472, PHSY_001200, PHSY_001442, PHSY_004997, PHSY_005044, PHSY_005012, PHSY_005235, PHSY_005285, PHSY_005283, PHSY_005348, PHSY_002138, PHSY_005456, PHSY_005501, PHSY_005591, PHSY_005762, PHSY_006141, PHSY_006306, PHSY_006483, PHSY_006456, PHSY_003402, PHSY_006798, PHSY_006808, PHSY_006944, PHSY_007146, PHSY_007143, PHSY_004075, PHSY_007479, PHSY_004424, PHSY_004544, PHSY_004780, PHSY_005623, PHSY_006687, PHSY_006708, PHSY_007248, PHSY_007483 -> Intra-Golgi and retrograde Golgi-to-ER traffic
PHSY_000202, PHSY_000203, PHSY_000923, PHSY_001384, PHSY_001433, PHSY_001661, PHSY_001782, PHSY_002149, PHSY_002618, PHSY_002721, PHSY_003134, PHSY_003197, PHSY_003138, PHSY_003918, PHSY_003929, PHSY_004352, PHSY_004363, PHSY_004472, PHSY_005044, PHSY_005012, PHSY_005235, PHSY_005285, PHSY_005283, PHSY_005456, PHSY_005591, PHSY_005762, PHSY_006141, PHSY_006306, PHSY_006483, PHSY_006456, PHSY_003402, PHSY_006798, PHSY_006808, PHSY_006944, PHSY_007146, PHSY_007143, PHSY_004075, PHSY_007479, PHSY_004424, PHSY_004544, PHSY_004780, PHSY_005623, PHSY_006687, PHSY_007248 -> SNAP receptor activity, and COPI-dependent Golgi-to-ER retrograde traffic
PHSY_000202, PHSY_000203, PHSY_001433, PHSY_001782, PHSY_002618, PHSY_002721, PHSY_003134, PHSY_003197, PHSY_003138, PHSY_003918, PHSY_003929, PHSY_004352, PHSY_005044, PHSY_005012, PHSY_005235, PHSY_005285, PHSY_005283, PHSY_005456, PHSY_005591, PHSY_006306, PHSY_006483, PHSY_006456, PHSY_006944, PHSY_007143, PHSY_004075, PHSY_007479, PHSY_004544, PHSY_004780, PHSY_006687, PHSY_007248 -> SNAP receptor activity, and Syntaxin binding
PHSY_000202, PHSY_000203, PHSY_001433, PHSY_002618, PHSY_002721, PHSY_003197, PHSY_003138, PHSY_003918, PHSY_003929, PHSY_004352, PHSY_005044, PHSY_005012, PHSY_005285, PHSY_005591, PHSY_006306, PHSY_006483, PHSY_006456, PHSY_006944, PHSY_007143, PHSY_004075, PHSY_007479, PHSY_004544, PHSY_004780, PHSY_006687, PHSY_007248 -> SNAP receptor activity, and Syntaxin binding
PHSY_000202, PHSY_000203, PHSY_001433, PHSY_002618, PHSY_002721, PHSY_003197, PHSY_004352, PHSY_005044, PHSY_006306, PHSY_004075, PHSY_007479, PHSY_004544, PHSY_006687, PHSY_007248 -> SNARE binding
PHSY_001433, PHSY_002618, PHSY_002721, PHSY_004352, PHSY_004075, PHSY_004544 -> SNARE, and CDC48, domain 2
PHSY_003138, PHSY_003918, PHSY_003929, PHSY_005012, PHSY_005285, PHSY_005591, PHSY_006483, PHSY_006456, PHSY_006944, PHSY_007143, PHSY_004780 -> Mixed, incl. Vesicle fusion with Golgi apparatus, and Snare region anchored in the vesicle membrane C-terminus
PHSY_003918, PHSY_003929, PHSY_005012, PHSY_006483, PHSY_006456, PHSY_006944 -> Snare region anchored in the vesicle membrane C-terminus, and Longin domain
PHSY_001782, PHSY_003134, PHSY_005235, PHSY_005283, PHSY_005456 -> Retrograde vesicle-mediated transport, Golgi to endoplasmic reticulum
PHSY_000923, PHSY_001384, PHSY_001661, PHSY_002149, PHSY_004363, PHSY_004472, PHSY_005762, PHSY_006141, PHSY_003402, PHSY_006798, PHSY_006808, PHSY_007146, PHSY_004424, PHSY_005623 -> COPI vesicle coat, and GOLD domain
PHSY_005762, PHSY_006141, PHSY_006798, PHSY_007146, PHSY_004424 -> COPI vesicle coat
PHSY_001384, PHSY_001661, PHSY_003402, PHSY_006808, PHSY_005623 -> GOLD domain
PHSY_000649, PHSY_000537, PHSY_001904, PHSY_003399, PHSY_000545, PHSY_003988, PHSY_004014, PHSY_004059, PHSY_001200, PHSY_001442, PHSY_004997, PHSY_005348, PHSY_002138, PHSY_005501, PHSY_006708, PHSY_007483 -> Retrograde transport at the Trans-Golgi-Network
PHSY_001904, PHSY_003399, PHSY_000545, PHSY_004014, PHSY_004059, PHSY_001200, PHSY_004997, PHSY_005348, PHSY_002138, PHSY_006708, PHSY_007483 -> Golgi transport complex, and GARP complex
PHSY_001904, PHSY_004059, PHSY_001200, PHSY_005348, PHSY_006708, PHSY_007483 -> Golgi transport complex
PHSY_000649, PHSY_000537, PHSY_003988, PHSY_001442, PHSY_005501 -> Ric1-Rgp1 guanyl-nucleotide exchange factor complex, and Golgi to plasma membrane protein transport
PHSY_000573, PHSY_000821, PHSY_001248, PHSY_001287, PHSY_001367, PHSY_001721, PHSY_001873, PHSY_000003, PHSY_000013, PHSY_000149, PHSY_003803, PHSY_003808, PHSY_000799, PHSY_004475, PHSY_004620, PHSY_004516, PHSY_001719, PHSY_005069, PHSY_005077, PHSY_005301, PHSY_005459, PHSY_005542, PHSY_005761, PHSY_002578, PHSY_006414, PHSY_006638, PHSY_003880, PHSY_007124, PHSY_007422, PHSY_005206, PHSY_006129, PHSY_007373, PHSY_007423 -> RAB geranylgeranylation, and HOPS complex
PHSY_001721, PHSY_000003, PHSY_000013, PHSY_004475, PHSY_004620, PHSY_004516, PHSY_001719, PHSY_005069, PHSY_005077, PHSY_005301, PHSY_005542, PHSY_005761, PHSY_002578, PHSY_006414, PHSY_003880, PHSY_005206, PHSY_007373 -> Mixed, incl. HOPS complex, and Mon1-Ccz1 complex
PHSY_001721, PHSY_000003, PHSY_004475, PHSY_004516, PHSY_001719, PHSY_005069, PHSY_005077, PHSY_005542, PHSY_003880, PHSY_007373 -> HOPS complex
PHSY_000003, PHSY_004516, PHSY_005077, PHSY_005542, PHSY_003880 -> Clathrin, heavy chain/VPS, 7-fold repeat, and Vam6/VPS39/TRAP1 family
PHSY_000573, PHSY_000821, PHSY_001248, PHSY_001287, PHSY_001873, PHSY_003808, PHSY_000799, PHSY_005459, PHSY_006638, PHSY_007124, PHSY_007422, PHSY_006129 -> RAB geranylgeranylation
PHSY_000821, PHSY_001287, PHSY_001873, PHSY_000799, PHSY_007124 -> GDP dissociation inhibitor, and Rab subfamily of small GTPases
PHSY_001211, PHSY_001653, PHSY_003145, PHSY_003692, PHSY_004744, PHSY_005323, PHSY_005783, PHSY_003730, PHSY_007072, PHSY_005794, PHSY_006891 -> Exocyst
PHSY_001653, PHSY_003145, PHSY_005323, PHSY_007072, PHSY_005794 -> Exocyst
PHSY_002540, PHSY_004033, PHSY_004305, PHSY_005620, PHSY_006308, PHSY_006816 -> Mixed, incl. LAG1, DNA binding, and Protein of unknown function DUF4112
PHSY_000532, PHSY_000603, PHSY_001521, PHSY_002154, PHSY_002197, PHSY_002341, PHSY_002245, PHSY_002285, PHSY_002375, PHSY_002752, PHSY_002956, PHSY_004018, PHSY_003934, PHSY_000819, PHSY_001020, PHSY_004468, PHSY_004538, PHSY_004573, PHSY_004643, PHSY_005025, PHSY_006113, PHSY_006258, PHSY_006409, PHSY_006521, PHSY_006660, PHSY_003311, PHSY_007057, PHSY_007314, PHSY_007315, PHSY_007452, PHSY_004970, PHSY_006299, PHSY_006410, PHSY_006420 -> COPII-mediated vesicle transport, and DDHD domain
PHSY_001521, PHSY_002154, PHSY_002245, PHSY_002285, PHSY_002752, PHSY_004018, PHSY_003934, PHSY_001020, PHSY_004573, PHSY_004643, PHSY_005025, PHSY_006113, PHSY_006258, PHSY_006409, PHSY_003311, PHSY_007057, PHSY_004970, PHSY_006299, PHSY_006410, PHSY_006420 -> Mixed, incl. COPII vesicle coat, and DDHD domain
PHSY_002245, PHSY_002285, PHSY_002752, PHSY_004018, PHSY_003934, PHSY_001020, PHSY_004573, PHSY_004643, PHSY_005025, PHSY_006113, PHSY_006258, PHSY_007057, PHSY_004970, PHSY_006410, PHSY_006420 -> Mixed, incl. COPII vesicle coat, and DDHD domain
PHSY_002285, PHSY_002752, PHSY_003934, PHSY_001020, PHSY_005025, PHSY_006113, PHSY_006258, PHSY_007057, PHSY_004970, PHSY_006420 -> COPII vesicle coat, and Vesicle coating
PHSY_002285, PHSY_002752, PHSY_003934, PHSY_006258, PHSY_006420 -> COPII vesicle coat
PHSY_000532, PHSY_000603, PHSY_002197, PHSY_002341, PHSY_002375, PHSY_002956, PHSY_000819, PHSY_004468, PHSY_004538, PHSY_006521, PHSY_006660, PHSY_007314, PHSY_007452 -> TRAPP complex
PHSY_000532, PHSY_000603, PHSY_002197, PHSY_002956, PHSY_004468, PHSY_004538, PHSY_007314 -> TRAPPI protein complex
PHSY_000432, PHSY_000496, PHSY_000886, PHSY_001253, PHSY_001092, PHSY_001294, PHSY_001297, PHSY_001389, PHSY_001566, PHSY_001645, PHSY_001750, PHSY_002286, PHSY_002374, PHSY_002521, PHSY_002455, PHSY_002819, PHSY_002822, PHSY_002978, PHSY_002906, PHSY_002954, PHSY_003144, PHSY_003078, PHSY_003580, PHSY_000433, PHSY_000510, PHSY_004512, PHSY_004426, PHSY_004690, PHSY_004797, PHSY_001729, PHSY_001766, PHSY_005067, PHSY_005180, PHSY_005265, PHSY_002178, PHSY_005511, PHSY_005841, PHSY_006178, PHSY_006327, PHSY_006271, PHSY_006600, PHSY_006442, PHSY_006676, PHSY_006747, PHSY_006741, PHSY_003579, PHSY_006924, PHSY_007012, PHSY_007455, PHSY_004454, PHSY_004639, PHSY_005367, PHSY_005839 -> Mixed, incl. Clathrin binding, and Phox homology
PHSY_000432, PHSY_000496, PHSY_001253, PHSY_001294, PHSY_001297, PHSY_001389, PHSY_001645, PHSY_002286, PHSY_002374, PHSY_002819, PHSY_002822, PHSY_002978, PHSY_002954, PHSY_003144, PHSY_003078, PHSY_003580, PHSY_000510, PHSY_004512, PHSY_004797, PHSY_001729, PHSY_001766, PHSY_005067, PHSY_005180, PHSY_005265, PHSY_002178, PHSY_005841, PHSY_006178, PHSY_006327, PHSY_006600, PHSY_006676, PHSY_006747, PHSY_006741, PHSY_003579, PHSY_006924, PHSY_007012, PHSY_007455, PHSY_004454, PHSY_005367, PHSY_005839 -> Mixed, incl. Clathrin binding, and Glycosyl hydrolases family 16
PHSY_000432, PHSY_001253, PHSY_001389, PHSY_001645, PHSY_002286, PHSY_002374, PHSY_002819, PHSY_002822, PHSY_002978, PHSY_002954, PHSY_003078, PHSY_000510, PHSY_004512, PHSY_004797, PHSY_001729, PHSY_005067, PHSY_005180, PHSY_005265, PHSY_002178, PHSY_006178, PHSY_006327, PHSY_006676, PHSY_006747, PHSY_006924, PHSY_007012, PHSY_007455, PHSY_004454, PHSY_005367 -> Clathrin binding, and AP-3 adaptor complex
PHSY_000432, PHSY_001253, PHSY_001389, PHSY_002286, PHSY_002374, PHSY_002819, PHSY_002822, PHSY_002978, PHSY_002954, PHSY_003078, PHSY_000510, PHSY_004512, PHSY_004797, PHSY_005180, PHSY_005265, PHSY_002178, PHSY_006178, PHSY_006676, PHSY_006924, PHSY_007012, PHSY_007455, PHSY_004454, PHSY_005367 -> Clathrin binding, and AP-3 adaptor complex
PHSY_000432, PHSY_001389, PHSY_002819, PHSY_002954, PHSY_003078, PHSY_004797, PHSY_005180, PHSY_002178, PHSY_006178, PHSY_006676, PHSY_007012, PHSY_005367 -> AP-type membrane coat adaptor complex, and Small GTPase superfamily, ARF type
PHSY_001389, PHSY_002954, PHSY_005180, PHSY_006178, PHSY_007012 -> AP-1 adaptor complex, and AP-1/2/4 complex subunit beta
